Protein biosynthesis > organelle machinery > mitochondrial ribosome biogenesis > small ribosomal subunit proteome > component bS16m
Chenopodium quinoa, MapMan bin assignment (MapMan store resource 546)

Identifier: 17.6.1.3.15
Parent bin: Protein biosynthesis > organelle machinery > mitochondrial ribosome biogenesis > small ribosomal subunit proteome

Genes assigned to this bin (2):
- aur62003470-ra
- aur62017777-ra
